Organism: Sphagnum fallax
Source: SfallaxCyc enzyme list, placed on PMN pathways by enzyme name (computationally predicted pathway/genome database)

Steps:
1. ATP + UTP + L-glutamine + H2O => 2 H+ + ADP + phosphate + CTP + L-glutamate (EC 6.3.4.2)
   enzyme: CTP synthetase, encoded by Sphfalx01G062700, Sphfalx05G026400
2. 2 H2O + CTP => 2 H+ + 2 phosphate + CMP (EC 3.6.1.5)
   no enzyme is linked to this step in the database
3. 2 H2O + UTP => 2 H+ + 2 phosphate + UMP (EC 3.6.1.5)
   no enzyme is linked to this step in the database

Genes (2): Sphfalx01G062700, Sphfalx05G026400

The pathway described above is: UTP and CTP dephosphorylation II

Identifier: PWY-7177
Synonyms: pyrimidine nucleotides dephosphorylation
Pathway class: UTP and CTP Dephosphorylation
Evidence in the reference record: computational

Summary (from the reference record of this pathway):
The key enzyme of this pathway is apyrase (EC 3.6.1.5, apyrase). Apyrases are active against both di- and triphosphate nucleotides (NDPs and NTPs) and hydrolyze NTPs to nucleotide monophosphates (NMPs) in two distinct successive phosphate-releasing steps, with NDPs as intermediates. They are widely distributed in eukaryotic cells from yeast [PMID 10409709] to mammals [PMID 9556635], but similar enzymes have also been reported in bacteria [PMID 15576788]. They differ from ATPases, which specifically hydrolyze ATP, by hydrolyzing both ATP and ADP (although the relative rates of ATP and ADP hydrolysis differ depending on the species) [PMID 8611638]. Apyrases can be divided into ecto-apyrases, in which the catalytic domain is outside the cell [PMID 7721538], and endo-apyrases, with the catalytic site inside the cell [PMID 8611638]. Ecto-apyrases participate in neurotransmission, blood platelet aggregation, and pressure regulation. Endo-apyrases are involved in protein glycosylation and sugar level control and in regulation of membrane integrity. Apyrases are well studied in lower [PMID 8703025, 10409709, 12686557] and higher eukaryotes [PMID 9364474, 11985621, 15122917, 16752921], and less so in plants [PMID 8579614, 17434987]. They appear to be absent from bacteria and archaea. Apyrases are involved in many functions, and the pathway may be utilized in different capacities depending on specific cases. One case that has been studied involves protein and lipid glycosylation within the Golgi apparatus. NDP-sugars are synthesized in the cytosol and translocated into the Golgi lumen via specific membrane carriers. After transfer of sugar residues to proteins and lipids by galactosyltransferases, the resulting NDPs is likely hydrolyzed by the apyrases to NMPs. In this way, the NDPs, which are highly inhibitory to galactosyltransferases, do not accumulate in the lumen of the Golgi apparatus. The NMPs then exit the Golgi lumen by exchange with new cytosolic NDP-sugars via an anti-porter [PMID 9204706, 10409709].
